(R)-pantothenate biosynthesis in Pseudoblastomonas halimionae

Class: Cofactor biosynthesis. Proteins placed by automatic annotation (unreviewed entries).

Sub-pathway: (R)-pantoate from 3-methyl-2-oxobutanoate
Step 1 of 2: 3-methyl-2-oxobutanoate hydroxymethyltransferase (EC 2.1.2.11). Genes: panB (GRI68_04380, A0A6I4U0K4)
  (6R)-5,10-methylene-5,6,7,8-tetrahydrofolate + 3-methyl-2-oxobutanoate + H2O = 2-dehydropantoate + (6S)-5,6,7,8-tetrahydrofolate [RHEA:11824]

Sub-pathway: (R)-pantothenate from (R)-pantoate and beta-alanine
Step 1 of 1: pantoate--beta-alanine ligase (AMP-forming) (EC 6.3.2.1). Genes: panC (GRI68_12365, A0A6I4U7U5)
  (R)-pantoate + beta-alanine + ATP = (R)-pantothenate + AMP + diphosphate + H(+) [RHEA:10912]
